Thiamine diphosphate biosynthesis in Paraconexibacter algicola

Class: Cofactor biosynthesis. Proteins placed by automatic annotation (unreviewed entries).

Sub-pathway: 4-amino-2-methyl-5-diphosphomethylpyrimidine from 5-amino-1-(5-phospho-D-ribosyl)imidazole
Step 2 of 3: hydroxymethylpyrimidine kinase (EC 2.7.1.49); phosphooxymethylpyrimidine kinase (EC 2.7.4.7). Genes: thiD (C7Y72_17145, A0A2T4UE52)
  4-amino-5-hydroxymethyl-2-methylpyrimidine + ATP = 4-amino-2-methyl-5-(phosphooxymethyl)pyrimidine + ADP + H(+) [RHEA:23096]
  4-amino-2-methyl-5-(phosphooxymethyl)pyrimidine + ATP = 4-amino-2-methyl-5-(diphosphooxymethyl)pyrimidine + ADP [RHEA:19893]

Sub-pathway: thiamine phosphate from 4-amino-2-methyl-5-diphosphomethylpyrimidine and 4-methyl-5-(2-phosphoethyl)-thiazole
Step 1 of 1: thiamine phosphate synthase (EC 2.5.1.3). Genes: thiE (C7Y72_04665, A0A2T4UIF9)
  2-(2-carboxy-4-methylthiazol-5-yl)ethyl phosphate + 4-amino-2-methyl-5-(diphosphooxymethyl)pyrimidine + 2 H(+) = thiamine phosphate + CO2 + diphosphate [RHEA:47848]
  4-methyl-5-(2-phosphooxyethyl)-thiazole + 4-amino-2-methyl-5-(diphosphooxymethyl)pyrimidine + H(+) = thiamine phosphate + diphosphate [RHEA:22328]
  2-[(2R,5Z)-2-carboxy-4-methylthiazol-5(2H)-ylidene]ethyl phosphate + 4-amino-2-methyl-5-(diphosphooxymethyl)pyrimidine + 2 H(+) = thiamine phosphate + CO2 + diphosphate [RHEA:47844]

Sub-pathway: thiamine diphosphate from thiamine phosphate
Step 1 of 1: thiamine-phosphate kinase (EC 2.7.4.16). Genes: thiL (C7Y72_06295, A0A2T4UJA9)
  thiamine phosphate + ATP = thiamine diphosphate + ADP [RHEA:15913]

Not placed at a step:
Member: glycine oxidase (EC 1.4.3.19). Genes: thiO (C7Y72_04660, A0A2T4UID3)
  glycine + O2 + H2O = glyoxylate + H2O2 + NH4(+) [RHEA:11532]
Member: thiazole synthase (EC 2.8.1.10). Genes: thiG (C7Y72_04650, A0A2T4UIB5)
  [ThiS sulfur-carrier protein]-C-terminal-Gly-aminoethanethioate + 2-iminoacetate + 1-deoxy-D-xylulose 5-phosphate = [ThiS sulfur-carrier protein]-C-terminal Gly-Gly + 2-[(2R,5Z)-2-carboxy-4-methylthiazol-5(2H)-ylidene]ethyl phosphate + 2 H2O + H(+) [RHEA:26297]
Member: aminopyrimidine aminohydrolase (EC 3.5.99.2). Genes: tenA (C7Y72_15725, A0A2T4UF56)
  4-amino-5-aminomethyl-2-methylpyrimidine + H2O = 4-amino-5-hydroxymethyl-2-methylpyrimidine + NH4(+) [RHEA:31799]
  thiamine + H2O = 5-(2-hydroxyethyl)-4-methylthiazole + 4-amino-5-hydroxymethyl-2-methylpyrimidine + H(+) [RHEA:17509]
